One subsystem of EMBL GEMs Solibacillus silvestris DSM 12223, a genome-scale metabolic model of Solibacillus silvestris DSM 12223: 12 reactions and 13 genes.
The model file names no subsystems; reactions are grouped by the subsystem or pathway that their identifiers have in BiGG, VMH, KEGG or MetaCyc, so a group may be only a fragment of its pathway.

reaction | equation | compartment | EC | gene rule | PMID
Alanyl aminopeptidase (cys-gly) | Cys-Gly + H2O → L-Cysteine + Glycine | cytosol | 3.4.13.18 | WP_008404178.1 or WP_008405471.1 or WP_008408833.1 | -
Cysteine synthase  Thiosulfate | O-Acetyl-L-serine + Reduced thioredoxin + Thiosulfate ⇌ Acetate + L-Cysteine + H+ + Sulfite + Oxidized thioredoxin | cytosol | 2.5.1.47, 2.5.1.49, 4.2.99.8 | WP_008408251.1 | -
Cysteine desulfurase | L-Cysteine → L-Alanine + Sulfur | cytosol | - | WP_008405471.1 | -
Cysteine transaminase | 2-Oxoglutarate + L-Cysteine ⇌ L-Glutamate + Mercaptopyruvate | cytosol | 2.6.1.3 | WP_008407239.1 | -
Sulfate adenyltransferase | ATP + GTP + H2O + Sulfate → Adenosine 5'-phosphosulfate + GDP + Phosphate + Diphosphate | cytosol | 2.7.7.4 | WP_008406980.1 | -
Adenylyl-sulfate kinase | Adenosine 5'-phosphosulfate + ATP → ADP + H+ + 3'-Phosphoadenylyl sulfate | cytosol | 2.7.1.25 | WP_039966291.1 | -
Phosphoadenylyl-sulfate reductase (thioredoxin) | 3'-Phosphoadenylyl sulfate + Reduced thioredoxin → 2 H+ + Adenosine 3',5'-bisphosphate + Sulfite + Oxidized thioredoxin | cytosol | 1.8.4.8 | WP_008405032.1 or WP_008405467.1 | -
3',5'-bisphosphate nucleotidase | H2O + Adenosine 3',5'-bisphosphate → AMP + Phosphate | cytosol | 3.1.3.7 | - | -
Serine O-acetyltransferase | Acetyl-CoA + L-Serine ⇌ O-Acetyl-L-serine + CoA | cytosol | 2.3.1.30 | WP_008408424.1 | -
Cysteine synthase | O-Acetyl-L-serine + Hydrogen sulfide → Acetate + L-Cysteine + H+ | cytosol | 2.5.1.65 | WP_008406255.1 or WP_008408251.1 | -
Cysteine synthase | O-Acetyl-L-serine + Hydrogen sulfide → Acetate + L-Cysteine | cytosol | 2.5.1.47, 2.5.1.65 | WP_008408251.1 | -
O-acetyl-L-serine sulfhydrylase | O-Acetyl-L-serine + Thiosulfate → Acetate + S-Sulfo-L-cysteine | cytosol | 2.5.1.47 | WP_008403688.1 or WP_008408251.1 or WP_039966248.1 | -

Genes: WP_039966291.1, WP_008408251.1, WP_008404178.1, WP_008405471.1, WP_008408833.1, WP_008406255.1, WP_008407239.1, WP_008405032.1, WP_008405467.1, WP_008406980.1, WP_008408424.1, WP_008403688.1, WP_039966248.1

Subsystem: Cysteine Metabolism